Organism: Physcomitrium patens
Source: MapMan bin assignment (PLAZA 5.0)

Cytosolic pyrophosphatase (4):
LOC112280137, LOC112280235, LOC112289441, LOC112290549

Plastidial pyrophosphatase (3):
LOC112277212, LOC112282889, LOC112283221

Proton-translocating pyrophosphatase (3):
- Pp3c1_2210
- Pp3c1_2220
- LOC112284687 (pyrophosphate-energized vacuolar membrane proton pump 1-like)

MapMan bin: Multi-process regulation > pyrophosphate homeostasis
Identifier: 27.6
Parent bin: Multi-process regulation
Child terms with annotated genes: Multi-process regulation > pyrophosphate homeostasis > cytosolic pyrophosphatase (4); Multi-process regulation > pyrophosphate homeostasis > plastidial pyrophosphatase (3); Multi-process regulation > pyrophosphate homeostasis > proton-translocating pyrophosphatase (VHP1) (3)
